One subsystem of EMBL GEMs Tepidiphilus thermophilus JCM 19170, a genome-scale metabolic model of Tepidiphilus thermophilus JCM 19170: 27 reactions and 18 genes.
The model file names no subsystems; reactions are grouped by the subsystem or pathway that their identifiers have in BiGG, VMH, KEGG or MetaCyc, so a group may be only a fragment of its pathway.

1. Murein D,D-endopeptidase (murein3px4p) (periplasm)
   H2O + Two disacharide linked murein units, tripeptide crosslinked tetrapeptide (A2pm->D-ala) (middle of chain) => Two linked disacharide tetrapeptide and tripeptide murein units (uncrosslinked, middle of chain)  (periplasm)
   Genes: WP_055422534.1 or WP_082438373.1

2. Murein lytic transglycosylase (murein4p3p) (periplasm)
   Two linked disacharide tetrapeptide and tripeptide murein units (uncrosslinked, middle of chain) => N-Acetyl-D-glucosamine(anhydrous)N-Acetylmuramyl-tripeptide + N-Acetyl-D-glucosamine(anhydrous)N-Acetylmuramyl-tetrapeptide  (periplasm)
   Genes: WP_055423237.1 or WP_055423755.1 or WP_082438318.1 or WP_082438329.1 or WP_088178277.1

3. N-Acetyl-D-glucosamine(anhydrous)N-Acetylmuramyl-tripeptide amidase (periplasm)
   N-Acetyl-D-glucosamine(anhydrous)N-Acetylmuramyl-tripeptide + H2O => L-alanine-D-glutamate-meso-2,6-diaminoheptanedioate + N-Acetyl-D-glucosamine(anhydrous)N-Acetylmuramic acid  (periplasm)
   Genes: WP_055423504.1

4. GlcNAc-anhMurNAc transport in via proton symport (periplasm)
   N-Acetyl-D-glucosamine(anhydrous)N-Acetylmuramic acid [periplasm] + H+ [periplasm] => N-Acetyl-D-glucosamine(anhydrous)N-Acetylmuramic acid [cytosol] + H+ [cytosol]
   Genes: WP_072247891.1

5. N-Acetyl-D-glucosamine(anhydrous)N-Acetylmuramyl beta -1,4-N-acetylglucosaminidase
   N-Acetyl-D-glucosamine(anhydrous)N-Acetylmuramic acid + H2O => N-Acetyl-D-glucosamine + 1,6-anhydrous-N-Acetylmuramate  (cytosol)
   Genes: WP_055424180.1

6. N-acetylglucosamine kinase, EC 2.7.1.59
   N-Acetyl-D-glucosamine + ATP => N-Acetyl-D-glucosamine 6-phosphate + ADP + H+  (cytosol)

7. 1,6-anhydrous-N-Acetylmuramate kinase
   1,6-anhydrous-N-Acetylmuramate + ATP + H2O => N-acetylmuramate 6-phosphate + ADP + H+  (cytosol)

8. GlcNAc-anhMurNAc tripeptide transport in via proton symport (periplasm)
   N-Acetyl-D-glucosamine(anhydrous)N-Acetylmuramyl-tripeptide [periplasm] + H+ [periplasm] => N-Acetyl-D-glucosamine(anhydrous)N-Acetylmuramyl-tripeptide [cytosol] + H+ [cytosol]
   Genes: WP_072247891.1

9. N-Acetyl-D-glucosamine(anhydrous)N-Acetylmuramyl-tripeptide amidase
   N-Acetyl-D-glucosamine(anhydrous)N-Acetylmuramyl-tripeptide + H2O => L-alanine-D-glutamate-meso-2,6-diaminoheptanedioate + N-Acetyl-D-glucosamine(anhydrous)N-Acetylmuramic acid  (cytosol)
   Genes: WP_072247923.1

10. UDP-N-acetylmuramate:L-alanyl-gamma-D-glutamyl-meso-diaminopimelate ligase
   L-alanine-D-glutamate-meso-2,6-diaminoheptanedioate + ATP + UDP-N-acetylmuramate => ADP + H+ + Phosphate + UDP-N-acetylmuramoyl-L-alanyl-D-gamma-glutamyl-meso-2,6-diaminopimelate  (cytosol)
   Genes: WP_055422615.1

11. N-Acetyl-D-glucosamine(anhydrous)N-Acetylmuramyl-tripeptide beta -1,4-N-acetylglucosaminidase
   N-Acetyl-D-glucosamine(anhydrous)N-Acetylmuramyl-tripeptide + H2O => N-Acetyl-D-glucosamine + 1,6-anhydrous-N-Acetylmuramyl-tripeptide  (cytosol)
   Genes: WP_055424180.1

12. Anhydrous-N-Acetylmuramyl-tripeptide amidase
   1,6-anhydrous-N-Acetylmuramyl-tripeptide + H2O => L-alanine-D-glutamate-meso-2,6-diaminoheptanedioate + 1,6-anhydrous-N-Acetylmuramate  (cytosol)
   Genes: WP_072247923.1

13. N-Acetyl-D-glucosamine(anhydrous)N-Acetylmuramyl-tetrapeptide amidase (periplasm)
   N-Acetyl-D-glucosamine(anhydrous)N-Acetylmuramyl-tetrapeptide + H2O => L-alanine-D-glutamate-meso-2,6-diaminoheptanedioate-D-alanine + N-Acetyl-D-glucosamine(anhydrous)N-Acetylmuramic acid  (periplasm)
   Genes: WP_055423504.1

14. GlcNAc-anhMurNAc tetrapeptide transport in via proton symport (periplasm)
   N-Acetyl-D-glucosamine(anhydrous)N-Acetylmuramyl-tetrapeptide [periplasm] + H+ [periplasm] => N-Acetyl-D-glucosamine(anhydrous)N-Acetylmuramyl-tetrapeptide [cytosol] + H+ [cytosol]
   Genes: WP_072247891.1

15. N-Acetyl-D-glucosamine(anhydrous)N-Acetylmuramyl-tetrapeptide amidase
   N-Acetyl-D-glucosamine(anhydrous)N-Acetylmuramyl-tetrapeptide + H2O => L-alanine-D-glutamate-meso-2,6-diaminoheptanedioate-D-alanine + N-Acetyl-D-glucosamine(anhydrous)N-Acetylmuramic acid  (cytosol)
   Genes: WP_072247923.1

16. UDP-N-acetylmuramate:L-alanyl-gamma-D-glutamyl-meso-diaminopimelate-D-alanine ligase
   L-alanine-D-glutamate-meso-2,6-diaminoheptanedioate-D-alanine + ATP + UDP-N-acetylmuramate => ADP + H+ + Phosphate + UDP-N-acetylmuramoyl-L-alanyl-D-gamma-glutamyl-meso-2,6-diaminopimelate-D-alanine  (cytosol)
   Genes: WP_055422615.1

17. UDP-N-acetylmuramoyl-L-alanyl-D-gamma-glutamyl-meso-2,6-diaminopimelate-D-alanine L,D-carboxypeptidase
   H2O + UDP-N-acetylmuramoyl-L-alanyl-D-gamma-glutamyl-meso-2,6-diaminopimelate-D-alanine => D-Alanine + UDP-N-acetylmuramoyl-L-alanyl-D-gamma-glutamyl-meso-2,6-diaminopimelate  (cytosol)

18. N-Acetyl-D-glucosamine(anhydrous)N-Acetylmuramyl-tetrapeptide beta -1,4-N-acetylglucosaminidase
   N-Acetyl-D-glucosamine(anhydrous)N-Acetylmuramyl-tetrapeptide + H2O => N-Acetyl-D-glucosamine + 1,6-anhydrous-N-Acetylmuramyl-tetrapeptide  (cytosol)
   Genes: WP_055424180.1

19. Anhydrous-N-Acetylmuramyl-tetrapeptide amidase
   1,6-anhydrous-N-Acetylmuramyl-tetrapeptide + H2O => L-alanine-D-glutamate-meso-2,6-diaminoheptanedioate-D-alanine + 1,6-anhydrous-N-Acetylmuramate  (cytosol)
   Genes: WP_072247923.1

20. Murein D,D-endopeptidase (murein5px4p) (periplasm)
   H2O + Two disacharide linked murein units, pentapeptide crosslinked tetrapeptide (A2pm->D-ala) (middle of chain) => Two linked disacharide pentapeptide and tetrapeptide murein units (uncrosslinked, middle of chain)  (periplasm)
   Genes: WP_055422534.1 or WP_082438373.1

21. Murein D,D-endopeptidase (murein4px4px4p) (periplasm)
   H2O + Three disacharide linked murein units (tetrapeptide crosslinked tetrapeptide (A2pm->D-ala) & tetrapeptide corsslinked tetrapeptide (A2pm->D-ala)) (middle of chain) => Three disacharide linked murein units (tetrapeptide crosslinked tetrapeptide (A2pm->D-ala), one uncrosslinked tetrapaptide) (middle of chain)  (periplasm)
   Genes: WP_055422534.1 or WP_082438373.1

22. Murein lytic transglycosylase (murein4px4p4p) (periplasm)
   Three disacharide linked murein units (tetrapeptide crosslinked tetrapeptide (A2pm->D-ala), one uncrosslinked tetrapaptide) (middle of chain) => N-Acetyl-D-glucosamine(anhydrous)N-Acetylmuramyl-tetrapeptide + Two disacharide linked murein units, tetrapeptide corsslinked tetrapeptide (A2pm->D-ala) (middle of chain)  (periplasm)
   Genes: WP_055423237.1 or WP_055423755.1 or WP_082438318.1 or WP_082438329.1 or WP_088178277.1

23. Murein D,D-endopeptidase (murein4px4p) (periplasm)
   H2O + Two disacharide linked murein units, tetrapeptide corsslinked tetrapeptide (A2pm->D-ala) (middle of chain) => Two linked disacharide tetrapeptide murein units (uncrosslinked, middle of chain)  (periplasm)
   Genes: WP_055422534.1 or WP_082438373.1

24. Murein lytic transglycosylase (murein4p4p) (periplasm)
   Two linked disacharide tetrapeptide murein units (uncrosslinked, middle of chain) => 2 N-Acetyl-D-glucosamine(anhydrous)N-Acetylmuramyl-tetrapeptide  (periplasm)
   Genes: WP_055423237.1 or WP_055423755.1 or WP_082438318.1 or WP_082438329.1 or WP_088178277.1

25. Murein L,D-endopeptidase (murein3px3p) (periplasm)
   H2O + Two disacharide linked murein units, tripeptide crosslinked tripeptide (A2pm->A2pm) (middle of chain) => Two linked disacharide tripeptide murein units (uncrosslinked, middle of chain)  (periplasm)
   Genes: WP_055422843.1 or WP_055423133.1 or WP_055423605.1 or WP_055423606.1 or WP_082438405.1 or WP_088178244.1

26. Murein lytic transglycosylase (murein3p3p) (periplasm)
   Two linked disacharide tripeptide murein units (uncrosslinked, middle of chain) => 2 N-Acetyl-D-glucosamine(anhydrous)N-Acetylmuramyl-tripeptide  (periplasm)
   Genes: WP_055423237.1 or WP_055423755.1 or WP_082438318.1 or WP_082438329.1 or WP_088178277.1

27. Murein L,D-endopeptidase (murein5px3p) (periplasm)
   H2O + Two disacharide linked murein units, pentapeptide corsslinked tripeptide (A2pm->A2pm) (middle of chain) => Two linked disacharide pentapeptide and tripeptide murein units (uncrosslinked, middle of chain)  (periplasm)
   Genes: WP_055422843.1 or WP_055423133.1 or WP_055423605.1 or WP_055423606.1 or WP_082438405.1 or WP_088178244.1

Genes: WP_072247923.1, WP_055423504.1, WP_055424180.1, WP_072247891.1, WP_055422534.1, WP_082438373.1, WP_055422843.1, WP_055423133.1, WP_055423605.1, WP_055423606.1, WP_082438405.1, WP_088178244.1, WP_055423237.1, WP_055423755.1, WP_082438318.1, WP_082438329.1, WP_088178277.1, WP_055422615.1

Subsystem: Murein Recycling